EMBL GEMs Mycoplasma testudinis ATCC 43263: Aromatic Compound degradation
Organism: Mycoplasma testudinis ATCC 43263
4 reactions and 1 gene.
The model file names no subsystems; reactions are grouped by the subsystem or pathway that their identifiers have in BiGG, VMH, KEGG or MetaCyc, so a group may be only a fragment of its pathway.

1. Benzoylsuccinyl-CoA thiolase (BSCT)
   CoA + 4 H+ + O-Succinylbenzoyl-CoA <=> Succinyl-CoA + Benzoyl-CoA  (cytosol)

2. Benzaldehyde dehydrogenase (BZDH), EC 1.2.1.29
   H2O + NAD+ + Benzaldehyde => 2 H+ + NADH + Benzoate  (cytosol)
   Genes: WP_084266128.1

3. Benzoate CoA ligase (BCOALIG), EC 6.2.1.25
   ATP + CoA + 4 H+ + Benzoate => AMP + Diphosphate + Benzoyl-CoA  (cytosol)

4. VNDH 2 (VNDH_2), EC 1.2.1.64
   H2O + NAD+ + 4-Hydroxybenzaldehyde => 4-Hydroxybenzoate + 2 H+ + NADH  (cytosol)
   Genes: WP_084266128.1